Pathway: Novobiocin biosynthesis - Qipengyuania soli
KEGG pathway qso00401
Organism: Qipengyuania soli (Prokaryotes > Bacteria > Alphaproteobacteria > Qipengyuania)
The steps and any description are KEGG's general ones. This genome's genes are matched to them by orthology.
Class: Metabolism > Biosynthesis of other secondary metabolites

Reactions
- L-Tyrosine <=> 3-(4-Hydroxyphenyl)pyruvate. L-Tyrosine + 2-Oxoglutarate <=> 3-(4-Hydroxyphenyl)pyruvate + L-Glutamate (R00734, EC 2.6.1.57, 2.6.1.9). Catalysed by histidinol-phosphate aminotransferase: IRL76_14330; aromatic-amino-acid transaminase: IRL76_10010.
- Prephenate => 3-(4-Hydroxyphenyl)pyruvate. Prephenate + NAD+ <=> 3-(4-Hydroxyphenyl)pyruvate + CO2 + NADH + H+ (R01728, EC 1.3.1.12). Catalysed by cyclohexadieny/prephenate dehydrogenase: IRL76_14325.

Compounds on the reference map, across all species
L-Tyrosine; L-Proline; Prephenate; 3-(4-Hydroxyphenyl)pyruvate; Coumermycin A1; Novobiocin; Clorobiocin; 3-Dimethylallyl-4-hydroxyphenylpyruvate; 3-Dimethylallyl-4-hydroxymandelic acid; 3-Dimethylallyl-4-hydroxybenzoate; 3-Dimethylallyl-4-hydroxybenzaldehyde; 3-Dimethylallyl-beta-hydroxy-L-tyrosyl-[pcp]; L-Tyrosyl-[pcp]; beta-Hydroxy-L-tyrosyl-[pcp]; beta-Keto-L-tyrosyl-[pcp]; 2-Hydroxy-beta-keto-L-tyrosyl-[pcp]; 3-Amino-4,7-dihydroxycoumarin; 3-Amino-4,7-dihydroxy-8-chlorocoumarin; L-Prolyl-[pcp]; Chlorobiocic acid; Novclobiocin 105; Novclobiocin 104; Novobiocic acid; Demethyldecarbamoylnovobiocin; Decarbamoylnovobiocin; 3-Methylpyrrole-2,4-dicarboxylic acid; Coumermic acid; Coumermycin D; dTDP-5-dimethyl-L-lyxose; Pyrrole-2-carbonyl-[pcp]; 8-Demethylnovobiocic acid; 5-[[(4,7-Dihydroxy-2-oxo-2H-1-benzopyran-3-yl)amino]carbonyl]-4-methyl-1H-pyrrole-3-carboxylate

Related pathways
- Arginine and proline metabolism; Phenylalanine, tyrosine and tryptophan biosynthesis
